Secondary metabolism > terpenoids > mevalonate pathway
Saccharum spontaneum, MapMan bin assignment (PLAZA 5.0)

Identifier: 9.1.1
Parent bin: Secondary metabolism > terpenoids
Child terms with annotated genes: Secondary metabolism > terpenoids > mevalonate pathway > acetyl-CoA C-acyltransferase (7); Secondary metabolism > terpenoids > mevalonate pathway > 3-hydroxy-3-methylglutaryl-CoA synthase (13); Secondary metabolism > terpenoids > mevalonate pathway > 3-hydroxy-3-methylglutaryl-CoA reductase (11); Secondary metabolism > terpenoids > mevalonate pathway > mevalonate kinase (5); Secondary metabolism > terpenoids > mevalonate pathway > phosphomevalonate kinase (3); Secondary metabolism > terpenoids > mevalonate pathway > isopentenyl diphosphate isomerase (7)

Secondary metabolism > terpenoids > mevalonate pathway > acetyl-CoA C-acyltransferase (7):
Sspon.02G0032500-4D, Sspon.02G0032500-2B, Sspon.03G0018740-2C, Sspon.02G0032500-1A, Sspon.02G0045970-2C, Sspon.03G0018740-1A, Sspon.02G0032500-3C

Secondary metabolism > terpenoids > mevalonate pathway > 3-hydroxy-3-methylglutaryl-CoA synthase (13):
Sspon.01G0001090-2B Sspon.02G0009860-1P Sspon.01G0001090-3C Sspon.02G0009860-3C Sspon.06G0003700-1A Sspon.02G0009860-4D Sspon.01G0001090-1T Sspon.01G0001090-1A Sspon.06G0003700-3C Sspon.01G0001090-4D Sspon.02G0009860-2P Sspon.02G0009860-2B Sspon.02G0009860-1A

Secondary metabolism > terpenoids > mevalonate pathway > 3-hydroxy-3-methylglutaryl-CoA reductase (11):
Sspon.02G0011420-3C, Sspon.02G0011420-2B, Sspon.02G0011420-1P, Sspon.02G0011420-1T, Sspon.02G0011420-4D, Sspon.02G0011420-4P, Sspon.04G0004990-1A, Sspon.04G0004990-2B, Sspon.02G0011420-1A, Sspon.02G0011420-2P, Sspon.02G0011420-3P

Secondary metabolism > terpenoids > mevalonate pathway > mevalonate kinase (5):
Sspon.04G0020400-1A, Sspon.04G0020400-1P, Sspon.04G0020400-2B, Sspon.04G0020400-3C, Sspon.04G0020400-4D

Secondary metabolism > terpenoids > mevalonate pathway > phosphomevalonate kinase (3):
- Sspon.01G0006680-1A
- Sspon.01G0006680-2C
- Sspon.01G0006680-3D

Secondary metabolism > terpenoids > mevalonate pathway > isopentenyl diphosphate isomerase (7):
Sspon.02G0006000-1A, Sspon.02G0006000-2C, Sspon.02G0006000-3D, Sspon.07G0007940-1A, Sspon.07G0007940-2B, Sspon.07G0007940-3C, Sspon.07G0007940-4D
